palmitoleate biosynthesis II

Organism: Brachypodium distachyon
Source: BrachyCyc Gramene table (computationally predicted pathway/genome database)

Identifier: PWY-5366
Synonyms: palmitoleic acid biosynthesis
Pathway class: Palmitoleate Biosynthesis
Linked pathways: a palmitoyl-[acp] -> palmitate biosynthesis II (type II fatty acid synthase)
Evidence in the reference record: experimental
References: PMID 1455229

Summary (from the reference record of this pathway):
Oleic acid (18:1Δ9) is the most commonly found mono-unsaturated fatty acids in plant oils. However a number of novel mono-unsaturated fatty acid species are naturally accumulated in some plants. Palmitoleic acid (16:1Δ9) composes from 10% to 65% of the seed oil of several species. Palmitoleic acid is derived from 16:0-ACP by an acyl-ACP delta9 desaturase found in milkweed.

Steps:
1. a palmitoyl-[acp] + 2 reduced ferredoxin [iron-sulfur] cluster + dioxygen + 2 H+ => a palmitoleoyl-[acp] + 2 oxidized ferredoxin [iron-sulfur] cluster + 2 H2O (EC 1.14.19.2; RXN-8389)
   no enzyme is linked to this step in the database
2. a palmitoleoyl-[acp] + H2O => palmitoleate + a soluble [acyl-carrier protein] + H+ (EC 3.1.2.14; RXN-9550; location: periplasm (sensu Gram-negative Bacteria), cytosol)
   enzyme: ORF, encoded by BRADI1G51170, BRADI4G34500, BRADI1G36950

Genes (3): BRADI1G51170, BRADI4G34500, BRADI1G36950
